# Phosphotransferase system (PTS) - Lactobacillus iners
KEGG pathway lid02060
Organism: Lactobacillus iners (Prokaryotes > Bacteria > Bacilli > Lactobacillus)
Genes are placed on KEGG's reference pathway by orthology. The organism may not use every step.
Class: Environmental Information Processing > Membrane transport

The phosphoenolpyruvate (PEP)-dependent phosphotransferase system (PTS) is a major mechanism used by bacteria for uptake of carbohydrates, particularly hexoses, hexitols, and disaccharides, where the source of energy is from PEP. The PTS consists of two general components, enzyme I (EI) and histidine phosphocarrier protein (HPr), and of membrane-bound sugar specific permeases (enzymes II). Each enzyme II (EII) complex consists of one or two hydrophobic integral membrane domains (domains C and D) and two hydrophilic domains (domains A and B). EII complexes may exist as distinct proteins or as a single multidomain protein. The PTS catalyzes the uptake of carbohydrates and their conversion into their respective phosphoesters during transport. There are four successive phosphoryl transfers in the PTS. Initial autophosphorylation of EI, using PEP as a substrate, is followed by transfer of the phosphoryl group from EI to HPr. EIIA catalyzes the self-phosphoryl transfer from HPr after which the phosphoryl group is transferred to histidine or cysteine residues of EIIB. The sugar is transported through the membrane-bound EIIC and is phosphorylated by the appropriate sugar-specific EIIB.

## Interactions and regulation (reference wiring, genes placed by orthology)
ptsP activates GYK47_04200 [ptsH] by phosphorylation.
GYK47_04200 [ptsH] activates GYK47_04735 [crr], GYK47_05925 [celA], the complex of GYK47_05130 [manZ]/GYK47_01585 [manZ] + GYK47_05135 [manY]/GYK47_01580 [manY] + manX/GYK47_05800 [manXa]/GYK47_01570 [manXa] and GYK47_00110 [srlB] by phosphorylation.
GYK47_04735 [crr] is linked to D-Glucose 6-phosphate (relation type not given).
The complex of GYK47_05130 [manZ]/GYK47_01585 [manZ] + GYK47_05135 [manY]/GYK47_01580 [manY] + manX/GYK47_05800 [manXa]/GYK47_01570 [manXa] is linked to D-Mannose 6-phosphate (relation type not given).
GYK47_04735 [crr] is linked to Maltose 6'-phosphate/D-Glucose 6-phosphate (relation type not given).
GYK47_04735 [crr] is linked to Arbutin 6-phosphate/Salicin 6-phosphate/6-Phospho-beta-D-glucosyl-(1,4)-D-glucose (relation type not given).
GYK47_04735 [crr] is linked to N-Acetylmuramic acid 6-phosphate (relation type not given).
GYK47_04735 [crr] is linked to alpha,alpha'-Trehalose 6-phosphate (relation type not given).
GYK47_00110 [srlB] is linked to Sorbitol 6-phosphate (relation type not given).
GYK47_05925 [celA] is linked to N,N'-Diacetylchitobiose 6'-phosphate/6-Phospho-beta-D-glucosyl-(1,4)-D-glucose (relation type not given).
D-Glucose is linked to GYK47_04735 [crr] (relation type not given).
D-Mannose is linked to the complex of GYK47_05130 [manZ]/GYK47_01585 [manZ] + GYK47_05135 [manY]/GYK47_01580 [manY] + manX/GYK47_05800 [manXa]/GYK47_01570 [manXa] (relation type not given).
pfkB/GYK47_04930 [fruK] is linked to beta-D-Fructose 1,6-bisphosphate (relation type not given).
Maltose/D-Glucose is linked to GYK47_04735 [crr] (relation type not given).
Arbutin/Salicin/Cellobiose is linked to GYK47_04735 [crr] (relation type not given).
alpha,alpha-Trehalose is linked to GYK47_04735 [crr] (relation type not given).
N-Acetylmuramate is linked to GYK47_04735 [crr] (relation type not given).
D-Sorbitol is linked to GYK47_00110 [srlB] (relation type not given).
Cellobiose/Chitobiose is linked to GYK47_05925 [celA] (relation type not given).

## Genes
ptsP (GYK47_04195): phosphoenolpyruvate--protein phosphotransferase [K08483; EC 2.7.3.9]
GYK47_04200: phosphocarrier protein HPr [K02784]
GYK47_04735: PTS glucose transporter subunit IIA [K02777; EC 2.7.1.-]
GYK47_04750: PTS transporter subunit EIIC [K02750; EC 2.7.1.208, 2.7.1.-]
GYK47_05925: PTS lactose transporter subunit IIB [K02760; EC 2.7.1.196, 2.7.1.205]
GYK47_05800: PTS fructose transporter subunit IIA [K02793; EC 2.7.1.191]
GYK47_01570: PTS fructose transporter subunit IIA [K02793; EC 2.7.1.191]
manX (GYK47_05140): PTS mannose transporter subunit IIAB [K02794; EC 2.7.1.191]
GYK47_05135: PTS mannose/fructose/sorbose transporter subunit IIC [K02795]
GYK47_01580: PTS sugar transporter subunit IIC [K02795]
GYK47_05130: PTS mannose/fructose/sorbose transporter family subunit IID [K02796]
GYK47_01585: PTS system mannose/fructose/sorbose family transporter subunit IID [K02796]
GYK47_00110: PTS sorbitol transporter subunit IIA [K02781; EC 2.7.1.198]
GYK47_04930: hypothetical protein [K00882; EC 2.7.1.56]
pfkB (GYK47_01470): 1-phosphofructokinase [K00882; EC 2.7.1.56]
